One subsystem of AGORA2 Paracoccus yeei ATCC BAA 599, a genome-scale metabolic model of Paracoccus yeei ATCC BAA 599, version 2.01: 17 reactions and 18 genes.
Reactions are grouped by the subsystem they have in other AGORA2 strains.

- 2,5-Dioxopentanoate + H2O + NADP+ <-> 2-Oxoglutarate + 2 H+ + NADPH in the cytoplasm. 2,5-dioxopentanoate:NADP+ 5-oxidoreductase (EC 1.2.1.3, 1.2.1.26), encoded by g.242186.CDS.1866 or g.242186.CDS.2090. MetaNetX MNXR5727.
- D-ribulose 5-phosphate(2-) <-> D-Arabinose 5-phosphate in the cytoplasm. arabinose-5-phosphate isomerase (EC 5.3.1.13), encoded by g.242186.CDS.2935 or g.242186.CDS.2193. MetaNetX MNXR300.
- D-Arabinose + ATP <-> ADP + D-Arabinose 5-phosphate + H+ in the cytoplasm. ATP:D-arabinose 5-phosphotransferase, encoded by g.242186.CDS.2381. MetaNetX MNXR8073.
- L-arabinose <-> L-Ribulose in the cytoplasm. L-arabinose isomerase (EC 5.3.1.4), no gene assigned. MetaNetX MNXR5440.
- D-ribose <-> D-ribulose in the cytoplasm. D ribose aldose ketose isomerase, encoded by g.242186.CDS.3937. MetaNetX MNXR71594.
- NAD+ + D-ribitol <-> H+ + NADH + D-ribulose in the cytoplasm. ribitol dehydrogenase (EC 1.1.1.56), encoded by g.242186.CDS.1157 or g.242186.CDS.1467 or g.242186.CDS.1467 or g.242186.CDS.1157. MetaNetX MNXR84101.
- D-glucuronate <-> D-Fructuronate in the cytoplasm. glucuronate isomerase (D-glucuronate) (EC 5.3.1.12), encoded by g.242186.CDS.2890. MetaNetX MNXR2849.
- D-Mannonate + NAD+ <-> D-Fructuronate + H+ + NADH in the cytoplasm. Mannonate oxidoreductase (EC 1.1.1.57), encoded by g.242186.CDS.916. MetaNetX MNXR3421.
- D-Galacturonate <-> D-Tagaturonate in the cytoplasm. glucuronate isomerase (D-galacturonate) (EC 5.3.1.12), encoded by g.242186.CDS.2890. MetaNetX MNXR84894.
- D-Mannonate -> 2-Dehydro-3-deoxy-D-gluconate + H2O in the cytoplasm. D-mannonate hydrolyase (EC 4.2.1.8), encoded by g.242186.CDS.156. MetaNetX MNXR3617.
- 2-Dehydro-3-deoxy-D-gluconate + ATP -> 2-Dehydro-3-deoxy-D-gluconate 6-phosphate + ADP + H+ in the cytoplasm. 2-dehydro-3-deoxygluconokinase (EC 2.7.1.178, 2.7.1.45), encoded by g.242186.CDS.2013.
- ATP + D-ribulose 5-phosphate(2-) -> ADP + H+ + D-Ribulose 1,5-bisphosphate in the cytoplasm. ATP:D-ribulose-5-phosphate 1-phosphotransferase, irreversible, encoded by g.242186.CDS.2494.
- L-Ribulose 5-phosphate <-> L-Xylulose 5-phosphate in the cytoplasm. L-ribulose-5-phosphate 3-epimerase, encoded by g.242186.CDS.2714. MetaNetX MNXR5347.
- L-Ribulose 5-phosphate <-> D-xylulose 5-phosphate(2-) in the cytoplasm. L-ribulose-phosphate 4-epimerase (EC 5.1.3.4), encoded by g.242186.CDS.2238. MetaNetX MNXR4588.
- H2O + 2 NAD+ + UDPglucose <-> 3 H+ + 2 NADH + UDP-D-glucuronate in the cytoplasm. UDPglucoseNAD+ oxidoreductase (EC 1.1.1.22), encoded by g.242186.CDS.2694. MetaNetX MNXR70030.
- aldehydo-D-xylose <-> D-xylulose in the cytoplasm. xylose isomerase (EC 5.3.1.5), encoded by g.242186.CDS.3323. MetaNetX MNXR93714.
- D-Xylonate -> 2-Dehydro-3-deoxy-D-xylonate + H2O in the cytoplasm. D-Xylonate hydro-lyase (EC 4.2.1.82), encoded by g.242186.CDS.2738 or g.242186.CDS.2738. MetaNetX MNXR8578.

Subsystem: Pentose and glucuronate interconversions